Glycogen biosynthesis in Amygdalobacter nucleatus

Class: Glycan biosynthesis. Proteins placed by automatic annotation (unreviewed entries).

Member: glucose-1-phosphate adenylyltransferase (EC 2.7.7.27). Genes: glgC (HMPREF1872_00214, A0A133YH63)
  alpha-D-glucose 1-phosphate + ATP + H(+) = ADP-alpha-D-glucose + diphosphate [RHEA:12120]
Member: starch synthase (EC 2.4.1.21). Genes: glgA (HMPREF1872_00212, A0A133YH77)
  [(1->4)-alpha-D-glucosyl](n) + ADP-alpha-D-glucose = [(1->4)-alpha-D-glucosyl](n+1) + ADP + H(+) [RHEA:18189]
Other members. Genes: glgB (HMPREF1872_00129, A0A133YH14)
